One subsystem of 2027290.27 (emmamglass/ProbioticsAndWomensHealth), a genome-scale metabolic model of Providencia huaxiensis: 10 reactions and 17 genes.
The model file names no subsystems; reactions are grouped by the subsystem or pathway that their identifiers have in BiGG, VMH, KEGG or MetaCyc, so a group may be only a fragment of its pathway.
Identifiers like prq:CYG50_12055 are KEGG genes, often of other species, which seem to stand in for this genome's matching genes.

reaction | equation | compartment | EC | gene rule | PMID
5-Amino-6-(5-Phosphoribitylamino)Uracil:Nadp+ 1'-Oxidoreductase | NADP + 5-Amino-6--5-phosphoribitylaminouracil <-> NADPH + H+ + 5-Amino-6--5-phosphoribosylaminouracil | cytosol | 1.1.1.193 | prq:CYG50_12055 or arth:C3B78_07975 | -
GTP 7,8-8,9-dihydrolase (diphosphate-forming) | 3 H2O + GTP -> PPi + Formate + 3 H+ + 2,5-Diamino-6-(5'-phosphoribosylamino)-4-pyrimidineone | cytosol | 3.5.4.25 | prq:CYG50_04945 or ppr:PBPRB1461 or arn:CGK93_10245 | -
2,5-Diamino-6-hydroxy-4-(5-phosphoribosylamino)-pyrimidine 2-aminohydrolase | H2O + H+ + 2,5-Diamino-6-(5'-phosphoribosylamino)-4-pyrimidineone -> NH3 + 5-Amino-6--5-phosphoribosylaminouracil | cytosol | 3.5.4.26 | prq:CYG50_12055 or arth:C3B78_07975 | -
5-amino-6-(5-phosphoribitylamino)uracil phosphatase | H2O + 5-Amino-6--5-phosphoribitylaminouracil -> 4--1-D-Ribitylamino-5-aminouracil + Phosphate | cytosol | 3.1.3.-, 3.1.3.104 | paef:R50345_25735 or pbk:Back11_38780 or prq:CYG50_17775 or fnf:BSQ88_05155 or ocn:CUC15_14390 | -
5-amino-6-(D-ribitylamino)uracil butanedionetransferase | 3-4-dihydroxy-2-butanone4-phosphate + 4--1-D-Ribitylamino-5-aminouracil -> 2 H2O + Phosphate + H+ + 6-7-Dimethyl-8--1-D-ribityllumazine | cytosol | 2.5.1.78 | prq:CYG50_12050 | -
6,7-Dimethyl-8-(1-D-ribityl)lumazine:6,7-dimethyl-8-(1-D-ribityl) | 2 6-7-Dimethyl-8--1-D-ribityllumazine + H+ -> Riboflavin + 4--1-D-Ribitylamino-5-aminouracil | cytosol | 2.5.1.9 | prq:CYG50_07400 | -
ATP:riboflavin 5'-phosphotransferase | ATP + Riboflavin <-> ADP + FMN | cytosol | 2.7.1.26 | prq:CYG50_12255 or sbr:SY1_23010 | -
Fmn Hydrolase | H2O + FMN -> Riboflavin + Phosphate + H+ | cytosol | 3.1.3.-, 3.1.3.102, 3.1.3.2 | prq:CYG50_04880 or rpne:NCTC8284_03685 or prq:CYG50_17775 | -
ATP:FMN adenylyltransferase | ATP + FMN -> PPi + FAD | cytosol | 2.7.7.2 | prq:CYG50_12255 or sbr:SY1_23010 | -
3,4-Dihydroxy-2-butanone 4-phosphate synthase | D-Ribulose5-phosphate -> Formate + H+ + 3-4-dihydroxy-2-butanone4-phosphate | cytosol | 4.1.99.12 | prq:CYG50_20435 | -

Subsystem: Riboflavin metabolism